One subsystem of EMBL GEMs Streptobacillus moniliformis DSM 12112, a genome-scale metabolic model of Streptobacillus moniliformis DSM 12112: 5 reactions and 1 gene.
The model file names no subsystems; reactions are grouped by the subsystem or pathway that their identifiers have in BiGG, VMH, KEGG or MetaCyc, so a group may be only a fragment of its pathway.

1. 3-deoxy-D-arabino-heptulosonate 7-phosphate synthetase, EC 2.5.1.54
   D-Erythrose 4-phosphate + H2O + Phosphoenolpyruvate → 2-Dehydro-3-deoxy-D-arabino-heptonate 7-phosphate + Phosphate  (cytosol)

2. 3-dehydroquinate synthase, EC 4.2.3.4
   2-Dehydro-3-deoxy-D-arabino-heptonate 7-phosphate → 3-Dehydroquinate + Phosphate  (cytosol)

3. Quinate dehydrogenase, EC 1.1.1.282
   NAD+ + Quinate ⇌ 3-Dehydroquinate + 2 H+ + NADH  (cytosol)

4. Indole 3 pyruvate decarboxylase, EC 4.1.1.74
   H+ + Indolepyruvate ⇌ CO2 + Indole 3 acetaldehyde  (cytosol)

5. Shikimate dehydrogenase, EC 1.1.1.282
   3-Dehydroshikimate + H+ + NADPH ⇌ NADP+ + Shikimate  (cytosol)
   Genes: SMON_RS03800 [WP_012858766_1]

Subsystem: Tyrosine, Tryptophan, and Phenylalanine Metabolism